AGORA2 Prevotella dentasini JCM 15908: Starch and sucrose metabolism
Organism: Prevotella dentasini JCM 15908
6 reactions and 2 genes.
Reactions are grouped by the subsystem they have in other AGORA2 strains.

reaction | equation | compartment | EC | gene rule | PMID
Amylomaltase (maltotriose) | Maltose + maltotriose -> D-glucose + Maltotetraose | cytoplasm | 2.4.1.25 | JCM15908_RS08955 | -
Amylomaltase (maltotetraose) | Maltose + Maltotetraose -> D-glucose + maltopentaose | cytoplasm | 2.4.1.25 | JCM15908_RS08955 | -
Amylomaltase (maltopentaose) | Maltose + maltopentaose -> D-glucose + Maltohexaose | cytoplasm | 2.4.1.25 | JCM15908_RS08955 | -
Amylomaltase (maltohexaose) | Maltose + Maltohexaose -> D-glucose + maltoheptaose | cytoplasm | 2.4.1.25 | JCM15908_RS08955 | -
glycogen phosphorylase | Glycogen + phosphate -> D-Glucose 1-phosphate | cytoplasm | - | JCM15908_RS05095 | -
Alpha-Glucosidase | H2O + Maltose -> 2 D-glucose | cytoplasm | 3.2.1.20 | - | -